One subsystem of EMBL GEMs Sphingopyxis fribergensis Kp5 2, a genome-scale metabolic model of Sphingopyxis fribergensis Kp5 2: 3 reactions and 6 genes.
The model file names no subsystems; reactions are grouped by the subsystem or pathway that their identifiers have in BiGG, VMH, KEGG or MetaCyc, so a group may be only a fragment of its pathway.

reaction | equation | compartment | EC | gene rule | PMID
Acyl-CoA dehydrogenase (butanoyl-CoA) | Crotonoyl-CoA + H+ + NADH -> Butanoyl-CoA + NAD+ | cytosol | 1.3.99.2 | WP_039574479.1 or WP_039577617.1 | -
Acyl-CoA dehydrogenase (hexanoyl-CoA) | H+ + Trans-Hex-2-enoyl-CoA + NADH -> Hexanoyl-CoA (n-C6:0CoA) + NAD+ | cytosol | 1.3.1.44 | WP_039577617.1 | -
Fatty acid  CoA ligase  tetradecanoate | ATP + CoA + Tetradecanoate (n-C14:0) -> AMP + Diphosphate + Tetradecanoyl-CoA (n-C14:0CoA) | cytosol | - | WP_039572219.1 or WP_039575832.1 or WP_039576912.1 or WP_081997561.1 | -

Subsystem: Fatty Acid Degradation